Organism: Sorghum bicolor
Source: MapMan bin assignment (PLAZA 5.0)

Genes assigned to this bin (1):
- LOC8075691 (50S ribosomal protein L29, chloroplastic)

MapMan bin: Protein biosynthesis > organelle machinery > plastidial ribosome > large ribosomal subunit proteome > component psRPL29
Identifier: 17.7.2.1.25
Parent bin: Protein biosynthesis > organelle machinery > plastidial ribosome > large ribosomal subunit proteome
